Organism: Cyanidioschyzon merolae

Inferred computationally, by protein orthology, from the curated rice pathway; names of forms and residue numbers follow that pathway's proteins.

Steps (the source gives no order):

Reaction 1: Arsenate import by PT8
Equation: arsenate [extracellular region] => arsenate [cytosol]
Catalyst: CYME_CMM113C [plasma membrane], arsenate ion transmembrane transporter activity
Where:
  arsenate = arsenic acid

Reaction 2: Arsenite import by NRAMP1
Equation: arsenite(3-) [extracellular region] => arsenite(3-) [cytosol]
Catalyst: CYME_CML262C [plasma membrane], arsenite transmembrane transporter activity

Reaction 3: Arsenate import by PT4
Equation: arsenate [extracellular region] => arsenate [cytosol]
Catalyst: CYME_CMM113C [plasma membrane], arsenate ion transmembrane transporter activity

Participating genes (2): CYME_CML262C, CYME_CMM113C

These steps make up the pathway: Arsenic uptake and detoxification
Plant Reactome R-CME-9618218; GO: arsenate ion transmembrane transport (GO:1901684)

Part of: Response to heavy metals